# D-Amino acid metabolism - Corynebacterium occultum
KEGG pathway cok00470
Organism: Corynebacterium occultum (Prokaryotes > Bacteria > Actinomycetota > Corynebacterium)
Projected from a reference pathway through KEGG orthologs, so not all of it need apply to this organism.
Class: Metabolism > Metabolism of other amino acids

Reactions
L-Alanine <=> D-Alanine (R00401, EC 5.1.1.1). Catalysed by alanine racemase: alr (COCCU_02655).
D-Alanine => D-Alanyl-D-alanine. ATP + 2 D-Alanine <=> ADP + Orthophosphate + D-Alanyl-D-alanine (R01150, EC 6.3.2.4). Catalysed by D-alanine-D-alanine ligase: ddl (COCCU_06325).
L-Aspartate <=> D-Aspartate (R00491, EC 5.1.1.13). Catalysed by aspartate racemase: racX (COCCU_00635).
D-Glutamine => D-Glutamate. D-Glutamine + H2O <=> D-Glutamate + Ammonia (R01579, EC 3.5.1.2). Catalysed by phosphoribosylformylglycinamidine synthase subunit PurQ / glutaminase: purQ (COCCU_11690).
D-Glutamate => UDP-N-acetylmuramoyl-L-alanyl-D-glutamate. ATP + UDP-N-acetylmuramoyl-L-alanine + D-Glutamate <=> ADP + Orthophosphate + UDP-N-acetylmuramoyl-L-alanyl-D-glutamate (R02783, EC 6.3.2.9). Catalysed by UDP-N-acetylmuramoylalanine--D-glutamate ligase: murD (COCCU_09420).
L-Glutamate <=> D-Glutamate (R00260, EC 5.1.1.3). Catalysed by glutamate racemase: murI (COCCU_11200).
D-Phenylalanine => Phenylpyruvate. D-Phenylalanine + H2O + Quinone <=> Phenylpyruvate + Ammonia + Hydroquinone (R01374, EC 1.4.5.1). Catalysed by D-amino-acid dehydrogenase: dadA (COCCU_13895).
LL-2,6-Diaminoheptanedioate <=> meso-2,6-Diaminoheptanedioate (R02735, EC 5.1.1.7). Catalysed by diaminopimelate epimerase: dapF (COCCU_08485).
meso-2,6-Diaminoheptanedioate => L-Lysine. meso-2,6-Diaminoheptanedioate <=> L-Lysine + CO2 (R00451, EC 4.1.1.20). Catalysed by diaminopimelate decarboxylase: lysA2 (COCCU_04785), lysA3 (COCCU_05590).
